Solute transport > channels > ligand-gated cation channel (GLR)
Panicum hallii, MapMan bin assignment (PLAZA 5.0)

Identifier: 24.3.9
Parent bin: Solute transport > channels

Genes assigned to this bin (20):
Pahal.4G042300, Pahal.1G114500, Pahal.2G271666, Pahal.7G267700, Pahal.2G271800, Pahal.2G271700, Pahal.4G298000, Pahal.2G271600, Pahal.4G297600, Pahal.1G013000, Pahal.2G271500, Pahal.4G298200, Pahal.2G391900, Pahal.4G042400, Pahal.1G426200, Pahal.2G271400, Pahal.1G426100, Pahal.2G002600, Pahal.2G272000, Pahal.2G272100
